5-phospho-alpha-D-ribose 1-diphosphate biosynthesis in Staphylococcus argenteus

Class: Metabolic intermediate biosynthesis. Proteins placed by automatic annotation (unreviewed entries).

Sub-pathway: 5-phospho-alpha-D-ribose 1-diphosphate from D-ribose 5-phosphate (route I)
Step 1 of 1: ribose-phosphate diphosphokinase (EC 2.7.6.1). Genes: prs (BN1326_40021, A0A7U7PXF5)
  D-ribose 5-phosphate + ATP = 5-phospho-alpha-D-ribose 1-diphosphate + AMP + H(+) [RHEA:15609]

Not placed at a step:
Member: phosphopentomutase (EC 5.4.2.7). Genes: drm (BN1326_30002, A0A7U7PX89)
  2-deoxy-alpha-D-ribose 1-phosphate = 2-deoxy-D-ribose 5-phosphate [RHEA:27658]
  alpha-D-ribose 1-phosphate = D-ribose 5-phosphate [RHEA:18793]
